MapMan bin: RNA biosynthesis > RNA polymerase II-dependent transcription > transcription termination > R-loop removal
Species: Schrenkiella parvula
Database: MapMan bin assignment (PLAZA 5.0)
Identifier: 15.3.6.2
Parent bin: RNA biosynthesis > RNA polymerase II-dependent transcription > transcription termination
Child terms with annotated genes: RNA biosynthesis > RNA polymerase II-dependent transcription > transcription termination > R-loop removal > R-loop reader protein (ALBA1/2) (5); RNA biosynthesis > RNA polymerase II-dependent transcription > transcription termination > R-loop removal > ribonuclease (RNH1) (2); RNA biosynthesis > RNA polymerase II-dependent transcription > transcription termination > R-loop removal > type-1A topoisomerase (TOP3b) (1); RNA biosynthesis > RNA polymerase II-dependent transcription > transcription termination > R-loop removal > plastidial DNA:RNA hybrid helicase (RHON1) (2)

RNA biosynthesis > RNA polymerase II-dependent transcription > transcription termination > R-loop removal > R-loop reader protein (ALBA1/2) (5):
Sp2g20120, Sp3g03470, Sp4g16470, Sp7g30190, Sp1g25130

RNA biosynthesis > RNA polymerase II-dependent transcription > transcription termination > R-loop removal > ribonuclease (RNH1) (2):
Sp3g00650, Sp1g21400

RNA biosynthesis > RNA polymerase II-dependent transcription > transcription termination > R-loop removal > type-1A topoisomerase (TOP3b) (1):
Sp4g14400

RNA biosynthesis > RNA polymerase II-dependent transcription > transcription termination > R-loop removal > plastidial DNA:RNA hybrid helicase (RHON1) (2):
Sp1g05000, Sp4g13630
